DTMP biosynthesis via salvage pathway in Wenzhouxiangella sediminis

Class: Pyrimidine metabolism. Proteins placed by automatic annotation (unreviewed entries).

Sub-pathway: dTMP from thymine
Step 1 of 2: thymidine phosphorylase (EC 2.4.2.4); pyrimidine-nucleoside phosphorylase (EC 2.4.2.2). Genes: deoA (DZC52_04140, A0A3E1KB46)
  thymidine + phosphate = 2-deoxy-alpha-D-ribose 1-phosphate + thymine [RHEA:16037]
